Lipoprotein biosynthesis (N-acyl transfer) in Epilithonimonas hungarica

Class: Protein modification. Proteins placed by automatic annotation (unreviewed entries).

Member: apolipoprotein N-acyltransferase (EC 2.3.1.269). Genes: lnt (SAMN05421825_0814, A0A1G7HII8)
  N-terminal S-1,2-diacyl-sn-glyceryl-L-cysteinyl-[lipoprotein] + a glycerophospholipid = N-acyl-S-1,2-diacyl-sn-glyceryl-L-cysteinyl-[lipoprotein] + a 2-acyl-sn-glycero-3-phospholipid + H(+) [RHEA:48228]
